Organism: Phalaenopsis equestris
Source: PlantRegMap (part 3 of 3)

Genes with the motif in their promoter, continued:
PEQU_22779, PEQU_22782, PEQU_22786, PEQU_22800, PEQU_22802, PEQU_22822, PEQU_22823, PEQU_22826, PEQU_22838, PEQU_22860, PEQU_22865, PEQU_22868, PEQU_22869, PEQU_22884, PEQU_22891, PEQU_22903, PEQU_22909, PEQU_22947, PEQU_22968, PEQU_22972, PEQU_22980, PEQU_23053, PEQU_23062, PEQU_23071, PEQU_23085,
PEQU_23086, PEQU_23088, PEQU_23158, PEQU_23162, PEQU_23167, PEQU_23174, PEQU_23176, PEQU_23217, PEQU_23265, PEQU_23268, PEQU_23276, PEQU_23277, PEQU_23284, PEQU_23305, PEQU_23326, PEQU_23329, PEQU_23353, PEQU_23360, PEQU_23369, PEQU_23371, PEQU_23373, PEQU_23385, PEQU_23404, PEQU_23407, PEQU_23412,
PEQU_23413, PEQU_23415, PEQU_23441, PEQU_23478, PEQU_23480, PEQU_23484, PEQU_23493, PEQU_23496, PEQU_23497, PEQU_23543, PEQU_23550, PEQU_23613, PEQU_23642, PEQU_23644, PEQU_23649, PEQU_23654, PEQU_23657, PEQU_23658, PEQU_23664, PEQU_23665, PEQU_23667, PEQU_23671, PEQU_23677, PEQU_23696, PEQU_23698,
PEQU_23711, PEQU_23718, PEQU_23730, PEQU_23732, PEQU_23740, PEQU_23746, PEQU_23750, PEQU_23784, PEQU_23789, PEQU_23811, PEQU_23821, PEQU_23823, PEQU_23824, PEQU_23830, PEQU_23866, PEQU_23867, PEQU_23890, PEQU_23903, PEQU_23937, PEQU_23943, PEQU_23944, PEQU_23947, PEQU_23952, PEQU_23966, PEQU_24009,
PEQU_24033, PEQU_24035, PEQU_24037, PEQU_24038, PEQU_24044, PEQU_24057, PEQU_24069, PEQU_24076, PEQU_24096, PEQU_24099, PEQU_24104, PEQU_24111, PEQU_24116, PEQU_24137, PEQU_24144, PEQU_24147, PEQU_24148, PEQU_24151, PEQU_24152, PEQU_24163, PEQU_24187, PEQU_24189, PEQU_24191, PEQU_24194, PEQU_24199,
PEQU_24231, PEQU_24240, PEQU_24247, PEQU_24263, PEQU_24264, PEQU_24267, PEQU_24306, PEQU_24310, PEQU_24321, PEQU_24323, PEQU_24338, PEQU_24342, PEQU_24345, PEQU_24362, PEQU_24396, PEQU_24464, PEQU_24469, PEQU_24489, PEQU_24490, PEQU_24546, PEQU_24548, PEQU_24560, PEQU_24567, PEQU_24587, PEQU_24594,
PEQU_24599, PEQU_24605, PEQU_24631, PEQU_24646, PEQU_24647, PEQU_24671, PEQU_24673, PEQU_24675, PEQU_24701, PEQU_24728, PEQU_24740, PEQU_24742, PEQU_24746, PEQU_24781, PEQU_24784, PEQU_24785, PEQU_24786, PEQU_24791, PEQU_24796, PEQU_24802, PEQU_24807, PEQU_24815, PEQU_24828, PEQU_24829, PEQU_24839,
PEQU_24842, PEQU_24845, PEQU_24847, PEQU_24875, PEQU_24887, PEQU_24937, PEQU_24940, PEQU_24949, PEQU_24951, PEQU_24990, PEQU_24994, PEQU_25025, PEQU_25034, PEQU_25036, PEQU_25049, PEQU_25051, PEQU_25052, PEQU_25089, PEQU_25093, PEQU_25095, PEQU_25097, PEQU_25104, PEQU_25114, PEQU_25120, PEQU_25157,
PEQU_25165, PEQU_25173, PEQU_25178, PEQU_25180, PEQU_25201, PEQU_25207, PEQU_25214, PEQU_25221, PEQU_25271, PEQU_25280, PEQU_25301, PEQU_25315, PEQU_25325, PEQU_25341, PEQU_25346, PEQU_25419, PEQU_25430, PEQU_25433, PEQU_25443, PEQU_25447, PEQU_25455, PEQU_25459, PEQU_25461, PEQU_25469, PEQU_25483,
PEQU_25501, PEQU_25510, PEQU_25552, PEQU_25561, PEQU_25574, PEQU_25582, PEQU_25583, PEQU_25615, PEQU_25623, PEQU_25630, PEQU_25660, PEQU_25661, PEQU_25662, PEQU_25663, PEQU_25664, PEQU_25667, PEQU_25688, PEQU_25695, PEQU_25706, PEQU_25749, PEQU_25752, PEQU_25759, PEQU_25769, PEQU_25810, PEQU_25820,
PEQU_25822, PEQU_25846, PEQU_25847, PEQU_25864, PEQU_25866, PEQU_25869, PEQU_25878, PEQU_25880, PEQU_25894, PEQU_25905, PEQU_25911, PEQU_25918, PEQU_25924, PEQU_25926, PEQU_25928, PEQU_25929, PEQU_25937, PEQU_25939, PEQU_25945, PEQU_25947, PEQU_25986, PEQU_25992, PEQU_25993, PEQU_26000, PEQU_26042,
PEQU_26043, PEQU_26050, PEQU_26065, PEQU_26068, PEQU_26069, PEQU_26090, PEQU_26114, PEQU_26115, PEQU_26134, PEQU_26139, PEQU_26140, PEQU_26143, PEQU_26150, PEQU_26171, PEQU_26180, PEQU_26184, PEQU_26186, PEQU_26194, PEQU_26222, PEQU_26223, PEQU_26225, PEQU_26228, PEQU_26229, PEQU_26233, PEQU_26234,
PEQU_26235, PEQU_26244, PEQU_26246, PEQU_26262, PEQU_26282, PEQU_26291, PEQU_26295, PEQU_26304, PEQU_26310, PEQU_26386, PEQU_26413, PEQU_26421, PEQU_26424, PEQU_26432, PEQU_26436, PEQU_26440, PEQU_26464, PEQU_26465, PEQU_26466, PEQU_26484, PEQU_26524, PEQU_26557, PEQU_26586, PEQU_26588, PEQU_26605,
PEQU_26630, PEQU_26632, PEQU_26639, PEQU_26651, PEQU_26652, PEQU_26660, PEQU_26686, PEQU_26720, PEQU_26721, PEQU_26729, PEQU_26739, PEQU_26742, PEQU_26744, PEQU_26772, PEQU_26783, PEQU_26784, PEQU_26812, PEQU_26813, PEQU_26823, PEQU_26827, PEQU_26834, PEQU_26847, PEQU_26854, PEQU_26866, PEQU_26881,
PEQU_26890, PEQU_26899, PEQU_26907, PEQU_26928, PEQU_26940, PEQU_26952, PEQU_26976, PEQU_26984, PEQU_26999, PEQU_27014, PEQU_27046, PEQU_27086, PEQU_27093, PEQU_27099, PEQU_27101, PEQU_27102, PEQU_27105, PEQU_27115, PEQU_27125, PEQU_27126, PEQU_27130, PEQU_27136, PEQU_27146, PEQU_27157, PEQU_27180,
PEQU_27183, PEQU_27189, PEQU_27190, PEQU_27191, PEQU_27198, PEQU_27199, PEQU_27245, PEQU_27266, PEQU_27280, PEQU_27289, PEQU_27315, PEQU_27320, PEQU_27322, PEQU_27323, PEQU_27341, PEQU_27342, PEQU_27345, PEQU_27346, PEQU_27347, PEQU_27349, PEQU_27377, PEQU_27393, PEQU_27398, PEQU_27457, PEQU_27466,
PEQU_27474, PEQU_27509, PEQU_27511, PEQU_27534, PEQU_27536, PEQU_27539, PEQU_27542, PEQU_27547, PEQU_27613, PEQU_27672, PEQU_27692, PEQU_27709, PEQU_27717, PEQU_27718, PEQU_27719, PEQU_27720, PEQU_27723, PEQU_27730, PEQU_27740, PEQU_27751, PEQU_27752, PEQU_27761, PEQU_27766, PEQU_27767, PEQU_27769,
PEQU_27776, PEQU_27904, PEQU_27912, PEQU_27924, PEQU_27925, PEQU_27940, PEQU_27944, PEQU_27946, PEQU_27966, PEQU_27973, PEQU_27977, PEQU_27980, PEQU_27984, PEQU_28027, PEQU_28033, PEQU_28037, PEQU_28057, PEQU_28067, PEQU_28069, PEQU_28070, PEQU_28072, PEQU_28081, PEQU_28089, PEQU_28105, PEQU_28108,
PEQU_28109, PEQU_28131, PEQU_28166, PEQU_28176, PEQU_28179, PEQU_28195, PEQU_28205, PEQU_28207, PEQU_28213, PEQU_28214, PEQU_28224, PEQU_28235, PEQU_28252, PEQU_28285, PEQU_28291, PEQU_28293, PEQU_28311, PEQU_28315, PEQU_28341, PEQU_28345, PEQU_28369, PEQU_28406, PEQU_28407, PEQU_28414, PEQU_28415,
PEQU_28424, PEQU_28425, PEQU_28438, PEQU_28439, PEQU_28467, PEQU_28485, PEQU_28486, PEQU_28500, PEQU_28539, PEQU_28603, PEQU_28634, PEQU_28654, PEQU_28657, PEQU_28658, PEQU_28665, PEQU_28668, PEQU_28678, PEQU_28698, PEQU_28701, PEQU_28702, PEQU_28703, PEQU_28723, PEQU_28733, PEQU_28749, PEQU_28754,
PEQU_28756, PEQU_28794, PEQU_28798, PEQU_28817, PEQU_28834, PEQU_28835, PEQU_28842, PEQU_28854, PEQU_28868, PEQU_28874, PEQU_28880, PEQU_28885, PEQU_28896, PEQU_28897, PEQU_28935, PEQU_28938, PEQU_28940, PEQU_28944, PEQU_29013, PEQU_29014, PEQU_29025, PEQU_29029, PEQU_29048, PEQU_29051, PEQU_29076,
PEQU_29087, PEQU_29090, PEQU_29143, PEQU_29148, PEQU_29149, PEQU_29167, PEQU_29168, PEQU_29177, PEQU_29178, PEQU_29209, PEQU_29215, PEQU_29228, PEQU_29241, PEQU_29255, PEQU_29256, PEQU_29257, PEQU_29258, PEQU_29279, PEQU_29281, PEQU_29312, PEQU_29368, PEQU_29398, PEQU_29424, PEQU_29471, PEQU_29484,
PEQU_29529, PEQU_29530, PEQU_29531, PEQU_29540, PEQU_29549, PEQU_29621, PEQU_29628, PEQU_29629, PEQU_29632, PEQU_29633, PEQU_29638, PEQU_29640, PEQU_29653, PEQU_29672, PEQU_29673, PEQU_29674, PEQU_29686, PEQU_29701, PEQU_29703, PEQU_29726, PEQU_29741, PEQU_29742, PEQU_29748, PEQU_29755, PEQU_29756,
PEQU_29761, PEQU_29763, PEQU_29800, PEQU_29801, PEQU_29821, PEQU_29864, PEQU_29886, PEQU_29894, PEQU_29937, PEQU_29939, PEQU_29945, PEQU_29949, PEQU_29966, PEQU_29969, PEQU_29996, PEQU_30005, PEQU_30010, PEQU_30020, PEQU_30030, PEQU_30066, PEQU_30089, PEQU_30090, PEQU_30092, PEQU_30094, PEQU_30098,
PEQU_30137, PEQU_30145, PEQU_30146, PEQU_30149, PEQU_30162, PEQU_30197, PEQU_30222, PEQU_30223, PEQU_30244, PEQU_30282, PEQU_30285, PEQU_30290, PEQU_30298, PEQU_30304, PEQU_30305, PEQU_30313, PEQU_30317, PEQU_30341, PEQU_30345, PEQU_30391, PEQU_30392, PEQU_30395, PEQU_30416, PEQU_30418, PEQU_30431,
PEQU_30469, PEQU_30477, PEQU_30546, PEQU_30572, PEQU_30573, PEQU_30582, PEQU_30594, PEQU_30596, PEQU_30614, PEQU_30616, PEQU_30670, PEQU_30672, PEQU_30680, PEQU_30712, PEQU_30739, PEQU_30742, PEQU_30750, PEQU_30756, PEQU_30791, PEQU_30801, PEQU_30819, PEQU_30855, PEQU_30856, PEQU_30877, PEQU_30882,
PEQU_30883, PEQU_30886, PEQU_30892, PEQU_30894, PEQU_30915, PEQU_30918, PEQU_30920, PEQU_30958, PEQU_30967, PEQU_30972, PEQU_31098, PEQU_31132, PEQU_31134, PEQU_31145, PEQU_31162, PEQU_31170, PEQU_31173, PEQU_31193, PEQU_31200, PEQU_31242, PEQU_31256, PEQU_31285, PEQU_31292, PEQU_31329, PEQU_31356,
PEQU_31357, PEQU_31360, PEQU_31364, PEQU_31370, PEQU_31382, PEQU_31398, PEQU_31425, PEQU_31438, PEQU_31446, PEQU_31455, PEQU_31457, PEQU_31464, PEQU_31477, PEQU_31489, PEQU_31490, PEQU_31496, PEQU_31514, PEQU_31535, PEQU_31536, PEQU_31564, PEQU_31589, PEQU_31590, PEQU_31628, PEQU_31644, PEQU_31653,
PEQU_31662, PEQU_31665, PEQU_31673, PEQU_31674, PEQU_31686, PEQU_31688, PEQU_31690, PEQU_31693, PEQU_31707, PEQU_31711, PEQU_31763, PEQU_31765, PEQU_31768, PEQU_31782, PEQU_31791, PEQU_31804, PEQU_31815, PEQU_31823, PEQU_31901, PEQU_31934, PEQU_31940, PEQU_31948, PEQU_31957, PEQU_31963, PEQU_31967,
PEQU_31970, PEQU_31971, PEQU_31972, PEQU_31977, PEQU_31987, PEQU_31988, PEQU_31990, PEQU_31999, PEQU_32003, PEQU_32012, PEQU_32013, PEQU_32032, PEQU_32064, PEQU_32065, PEQU_32067, PEQU_32071, PEQU_32077, PEQU_32094, PEQU_32095, PEQU_32100, PEQU_32104, PEQU_32105, PEQU_32106, PEQU_32110, PEQU_32125,
PEQU_32126, PEQU_32133, PEQU_32134, PEQU_32160, PEQU_32173, PEQU_32175, PEQU_32177, PEQU_32227, PEQU_32252, PEQU_32253, PEQU_32279, PEQU_32320, PEQU_32323, PEQU_32333, PEQU_32350, PEQU_32357, PEQU_32358, PEQU_32384, PEQU_32397, PEQU_32402, PEQU_32407, PEQU_32455, PEQU_32457, PEQU_32463, PEQU_32465,
PEQU_32513, PEQU_32514, PEQU_32518, PEQU_32528, PEQU_32547, PEQU_32562, PEQU_32583, PEQU_32586, PEQU_32626, PEQU_32640, PEQU_32685, PEQU_32687, PEQU_32694, PEQU_32696, PEQU_32736, PEQU_32744, PEQU_32753, PEQU_32754, PEQU_32778, PEQU_32796, PEQU_32855, PEQU_32889, PEQU_32897, PEQU_32910, PEQU_32939,
PEQU_32946, PEQU_33001, PEQU_33004, PEQU_33007, PEQU_33020, PEQU_33021, PEQU_33022, PEQU_33049, PEQU_33068, PEQU_33069, PEQU_33079, PEQU_33083, PEQU_33121, PEQU_33162, PEQU_33226, PEQU_33234, PEQU_33249, PEQU_33251, PEQU_33262, PEQU_33270, PEQU_33273, PEQU_33290, PEQU_33293, PEQU_33294, PEQU_33308,
PEQU_33309, PEQU_33316, PEQU_33323, PEQU_33361, PEQU_33378, PEQU_33379, PEQU_33381, PEQU_33400, PEQU_33409, PEQU_33434, PEQU_33439, PEQU_33444, PEQU_33447, PEQU_33449, PEQU_33478, PEQU_33556, PEQU_33573, PEQU_33584, PEQU_33615, PEQU_33626, PEQU_33668, PEQU_33674, PEQU_33679, PEQU_33683, PEQU_33694,
PEQU_33724, PEQU_33732, PEQU_33807, PEQU_33827, PEQU_33828, PEQU_33829, PEQU_33858, PEQU_33870, PEQU_33887, PEQU_33894, PEQU_33907, PEQU_33923, PEQU_33924, PEQU_33927, PEQU_33928, PEQU_33982, PEQU_34006, PEQU_34008, PEQU_34010, PEQU_34017, PEQU_34042, PEQU_34056, PEQU_34060, PEQU_34065, PEQU_34075,
PEQU_34108, PEQU_34118, PEQU_34132, PEQU_34133, PEQU_34152, PEQU_34173, PEQU_34176, PEQU_34177, PEQU_34182, PEQU_34213, PEQU_34255, PEQU_34268, PEQU_34273, PEQU_34276, PEQU_34296, PEQU_34307, PEQU_34327, PEQU_34328, PEQU_34342, PEQU_34351, PEQU_34372, PEQU_34376, PEQU_34380, PEQU_34411, PEQU_34412,
PEQU_34416, PEQU_34440, PEQU_34485, PEQU_34512, PEQU_34583, PEQU_34586, PEQU_34641, PEQU_34644, PEQU_34648, PEQU_34667, PEQU_34668, PEQU_34672, PEQU_34718, PEQU_34721, PEQU_34770, PEQU_34775, PEQU_34778, PEQU_34785, PEQU_34804, PEQU_34834, PEQU_34836, PEQU_34847, PEQU_34860, PEQU_34913, PEQU_34928,
PEQU_34937, PEQU_34938, PEQU_34939, PEQU_34941, PEQU_34948, PEQU_34967, PEQU_34969, PEQU_34970, PEQU_35022, PEQU_35032, PEQU_35042, PEQU_35043, PEQU_35051, PEQU_35080, PEQU_35086, PEQU_35087, PEQU_35149, PEQU_35150, PEQU_35162, PEQU_35184, PEQU_35198, PEQU_35277, PEQU_35312, PEQU_35322, PEQU_35323,
PEQU_35325, PEQU_35327, PEQU_35340, PEQU_35352, PEQU_35356, PEQU_35429, PEQU_35445, PEQU_35484, PEQU_35491, PEQU_35508, PEQU_35542, PEQU_35543, PEQU_35546, PEQU_35547, PEQU_35597, PEQU_35605, PEQU_35611, PEQU_35612, PEQU_35613, PEQU_35615, PEQU_35640, PEQU_35670, PEQU_35676, PEQU_35701, PEQU_35720,
PEQU_35735, PEQU_35775, PEQU_35794, PEQU_35797, PEQU_35799, PEQU_35820, PEQU_35834, PEQU_35836, PEQU_35842, PEQU_35903, PEQU_35904, PEQU_35916, PEQU_35922, PEQU_35935, PEQU_35960, PEQU_35961, PEQU_35963, PEQU_35964, PEQU_35975, PEQU_35993, PEQU_35997, PEQU_36020, PEQU_36041, PEQU_36046, PEQU_36059,
PEQU_36070, PEQU_36075, PEQU_36115, PEQU_36126, PEQU_36187, PEQU_36188, PEQU_36203, PEQU_36213, PEQU_36228, PEQU_36234, PEQU_36236, PEQU_36240, PEQU_36257, PEQU_36258, PEQU_36280, PEQU_36285, PEQU_36287, PEQU_36289, PEQU_36301, PEQU_36303, PEQU_36309, PEQU_36312, PEQU_36315, PEQU_36324, PEQU_36344,
PEQU_36352, PEQU_36353, PEQU_36359, PEQU_36361, PEQU_36372, PEQU_36388, PEQU_36408, PEQU_36429, PEQU_36452, PEQU_36457, PEQU_36464, PEQU_36467, PEQU_36561, PEQU_36567, PEQU_36570, PEQU_36601, PEQU_36623, PEQU_36656, PEQU_36657, PEQU_36675, PEQU_36678, PEQU_36684, PEQU_36702, PEQU_36723, PEQU_36735,
PEQU_36741, PEQU_36742, PEQU_36754, PEQU_36755, PEQU_36758, PEQU_36781, PEQU_36785, PEQU_36803, PEQU_36808, PEQU_36820, PEQU_36834, PEQU_36840, PEQU_36847, PEQU_36866, PEQU_36873, PEQU_36878, PEQU_36893, PEQU_36912, PEQU_36934, PEQU_36954, PEQU_37027, PEQU_37059, PEQU_37070, PEQU_37074, PEQU_37099,
PEQU_37102, PEQU_37103, PEQU_37104, PEQU_37107, PEQU_37139, PEQU_37142, PEQU_37175, PEQU_37178, PEQU_37180, PEQU_37181, PEQU_37208, PEQU_37213, PEQU_37251, PEQU_37252, PEQU_37257, PEQU_37259, PEQU_37278, PEQU_37290, PEQU_37297, PEQU_37359, PEQU_37408, PEQU_37410, PEQU_37420, PEQU_37436, PEQU_37437,
PEQU_37446, PEQU_37457, PEQU_37460, PEQU_37471, PEQU_37494, PEQU_37507, PEQU_37520, PEQU_37530, PEQU_37557, PEQU_37585, PEQU_37593, PEQU_37598, PEQU_37599, PEQU_37600, PEQU_37609, PEQU_37611, PEQU_37627, PEQU_37635, PEQU_37636, PEQU_37644, PEQU_37655, PEQU_37669, PEQU_37682, PEQU_37706, PEQU_37714,
PEQU_37715, PEQU_37719, PEQU_37720, PEQU_37722, PEQU_37723, PEQU_37748, PEQU_37753, PEQU_37757, PEQU_37758, PEQU_37777, PEQU_37780, PEQU_37781, PEQU_37790, PEQU_37802, PEQU_37805, PEQU_37816, PEQU_37827, PEQU_37844, PEQU_37873, PEQU_37887, PEQU_37895, PEQU_37908, PEQU_37915, PEQU_37918, PEQU_37923,
PEQU_37959, PEQU_37970, PEQU_37972, PEQU_37973, PEQU_37984, PEQU_37992, PEQU_37993, PEQU_38023, PEQU_38029, PEQU_38036, PEQU_38047, PEQU_38058, PEQU_38064, PEQU_38067, PEQU_38072, PEQU_38078, PEQU_38079, PEQU_38081, PEQU_38085, PEQU_38101, PEQU_38104, PEQU_38105, PEQU_38116, PEQU_38122, PEQU_38138,
PEQU_38144, PEQU_38150, PEQU_38151, PEQU_38159, PEQU_38163, PEQU_38165, PEQU_38176, PEQU_38187, PEQU_38195, PEQU_38240, PEQU_38244, PEQU_38251, PEQU_38272, PEQU_38273, PEQU_38282, PEQU_38305, PEQU_38307, PEQU_38308, PEQU_38340, PEQU_38349, PEQU_38355, PEQU_38359, PEQU_38378, PEQU_38388, PEQU_38396,
PEQU_38404, PEQU_38405, PEQU_38421, PEQU_38422, PEQU_38441, PEQU_38443, PEQU_38448, PEQU_38451, PEQU_38453, PEQU_38480, PEQU_38481, PEQU_38488, PEQU_38489, PEQU_38505, PEQU_38509, PEQU_38538, PEQU_38561, PEQU_38572, PEQU_38573, PEQU_38594, PEQU_38606, PEQU_38609, PEQU_38611, PEQU_38619, PEQU_38629,
PEQU_38633, PEQU_38634, PEQU_38642, PEQU_38663, PEQU_38671, PEQU_38676, PEQU_38682, PEQU_38694, PEQU_38702, PEQU_38704, PEQU_38720, PEQU_38729, PEQU_38733, PEQU_38739, PEQU_38743, PEQU_38746, PEQU_38752, PEQU_38767, PEQU_38778, PEQU_38785, PEQU_38786, PEQU_38797, PEQU_38801, PEQU_38826, PEQU_38829,
PEQU_38834, PEQU_38846, PEQU_38855, PEQU_38878, PEQU_38894, PEQU_38897, PEQU_38946, PEQU_38949, PEQU_38953, PEQU_38976, PEQU_38978, PEQU_38986, PEQU_39006, PEQU_39016, PEQU_39017, PEQU_39034, PEQU_39035, PEQU_39043, PEQU_39063, PEQU_39096, PEQU_39102, PEQU_39105, PEQU_39112, PEQU_39113, PEQU_39123,
PEQU_39125, PEQU_39131, PEQU_39132, PEQU_39137, PEQU_39138, PEQU_39143, PEQU_39146, PEQU_39147, PEQU_39155, PEQU_39168, PEQU_39184, PEQU_39186, PEQU_39192, PEQU_39205, PEQU_39206, PEQU_39216, PEQU_39220, PEQU_39225, PEQU_39229, PEQU_39241, PEQU_39256, PEQU_39258, PEQU_39282, PEQU_39286, PEQU_39291,
PEQU_39292, PEQU_39324, PEQU_39338, PEQU_39340, PEQU_39344, PEQU_39349, PEQU_39358, PEQU_39360, PEQU_39369, PEQU_39374, PEQU_39401, PEQU_39424, PEQU_39454, PEQU_39456, PEQU_39460, PEQU_39464, PEQU_39465, PEQU_39470, PEQU_39473, PEQU_39474, PEQU_39503, PEQU_39504, PEQU_39513, PEQU_39516, PEQU_39518,
PEQU_39521, PEQU_39530, PEQU_39534, PEQU_39561, PEQU_39568, PEQU_39573, PEQU_39587, PEQU_39610, PEQU_39611, PEQU_39622, PEQU_39641, PEQU_39651, PEQU_39660, PEQU_39676, PEQU_39678, PEQU_39704, PEQU_39721, PEQU_39723, PEQU_39725, PEQU_39735, PEQU_39742, PEQU_39762, PEQU_39764, PEQU_39769, PEQU_39772,
PEQU_39777, PEQU_39793, PEQU_39798, PEQU_39815, PEQU_39816, PEQU_39823, PEQU_39838, PEQU_39839, PEQU_39840, PEQU_39843, PEQU_39852, PEQU_39855, PEQU_39871, PEQU_39873, PEQU_39892, PEQU_39905, PEQU_39920, PEQU_39924, PEQU_39931, PEQU_39959, PEQU_39964, PEQU_39979, PEQU_39980, PEQU_39990, PEQU_39992,
PEQU_39995, PEQU_40002, PEQU_40007, PEQU_40010, PEQU_40016, PEQU_40019, PEQU_40042, PEQU_40051, PEQU_40070, PEQU_40071, PEQU_40105, PEQU_40107, PEQU_40112, PEQU_40117, PEQU_40118, PEQU_40121, PEQU_40146, PEQU_40148, PEQU_40162, PEQU_40165, PEQU_40168, PEQU_40175, PEQU_40176, PEQU_40186, PEQU_40187,
PEQU_40193, PEQU_40216, PEQU_40250, PEQU_40267, PEQU_40271, PEQU_40274, PEQU_40280, PEQU_40296, PEQU_40312, PEQU_40323, PEQU_40333, PEQU_40338, PEQU_40344, PEQU_40356, PEQU_40360, PEQU_40362, PEQU_40373, PEQU_40410, PEQU_40439, PEQU_40453, PEQU_40454, PEQU_40462, PEQU_40463, PEQU_40504, PEQU_40510,
PEQU_40523, PEQU_40575, PEQU_40602, PEQU_40609, PEQU_40621, PEQU_40622, PEQU_40625, PEQU_40629, PEQU_40658, PEQU_40681, PEQU_40683, PEQU_40707, PEQU_40710, PEQU_40720, PEQU_40730, PEQU_40736, PEQU_40763, PEQU_40777, PEQU_40783, PEQU_40784, PEQU_40788, PEQU_40792, PEQU_40804, PEQU_40806, PEQU_40809,
PEQU_40815, PEQU_40827, PEQU_40831, PEQU_40832, PEQU_40833, PEQU_40835, PEQU_40852, PEQU_40855, PEQU_40902, PEQU_40905, PEQU_40916, PEQU_40922, PEQU_40925, PEQU_40930, PEQU_40931, PEQU_40950, PEQU_40954, PEQU_40968, PEQU_40981, PEQU_40982, PEQU_40986, PEQU_40995, PEQU_41001, PEQU_41004, PEQU_41018,
PEQU_41019, PEQU_41021, PEQU_41035, PEQU_41049, PEQU_41059, PEQU_41067, PEQU_41083, PEQU_41091, PEQU_41097, PEQU_41102, PEQU_41110, PEQU_41128, PEQU_41130, PEQU_41132, PEQU_41140, PEQU_41158, PEQU_41173, PEQU_41189, PEQU_41192, PEQU_41198, PEQU_41200, PEQU_41213, PEQU_41220, PEQU_41247, PEQU_41248,
PEQU_41249, PEQU_41302, PEQU_41333, PEQU_41339, PEQU_41345, PEQU_41347, PEQU_41349, PEQU_41359, PEQU_41369, PEQU_41377, PEQU_41385, PEQU_41396, PEQU_41399, PEQU_41405, PEQU_41406, PEQU_41427, PEQU_41430, PEQU_41442, PEQU_41478, PEQU_41506, PEQU_41511, PEQU_41523, PEQU_41524, PEQU_41537, PEQU_41543,
PEQU_41567, PEQU_41570, PEQU_41575, PEQU_41576, PEQU_41580, PEQU_41584, PEQU_41587, PEQU_41589, PEQU_41593, PEQU_41594, PEQU_41621, PEQU_41639, PEQU_41643, PEQU_41661, PEQU_41665, PEQU_41671, PEQU_41680, PEQU_41684, PEQU_41691, PEQU_41698, PEQU_41702, PEQU_41730, PEQU_41731, PEQU_41737, PEQU_41740,
PEQU_41747, PEQU_41752, PEQU_41753, PEQU_41762, PEQU_41763, PEQU_41773, PEQU_41778, PEQU_41786, PEQU_41790, PEQU_41801, PEQU_41813, PEQU_41823, PEQU_41824, PEQU_41829, PEQU_41830, PEQU_41831, PEQU_41873, PEQU_41878, PEQU_41886, PEQU_41890, PEQU_41892, PEQU_41896, PEQU_41917, PEQU_41919, PEQU_41924,
PEQU_41925, PEQU_41929, PEQU_41943, PEQU_41945, PEQU_41947, PEQU_41951, PEQU_41956, PEQU_41973, PEQU_41995, PEQU_42013, PEQU_42022, PEQU_42047, PEQU_42049, PEQU_42074, PEQU_42123, PEQU_42129, PEQU_42132, PEQU_42138, PEQU_42142, PEQU_42145, PEQU_42146, PEQU_42149, PEQU_42169, PEQU_42196, PEQU_42207,
PEQU_42210, PEQU_42242, PEQU_42258, PEQU_42261, PEQU_42265, PEQU_42266, PEQU_42269

Regulon: PEQU_06885 targets
